Lateral root initiation

Organism: Eragrostis tef
Source: Plant Reactome R-ETE-9030557; GO: lateral root development (GO:0048527)

Inferred computationally, by protein orthology, from the curated rice pathway; names of forms and residue numbers follow that pathway's proteins.

Part of: Lateral root development

Steps (the source gives no order; links and order are inferred where one step's product is used by another):

Step 1. peptidyl-prolyl cis/trans isomerization of OsIAA11
Equation: Homologues of OsIAA11 → Homologues of OsIAA11
Takes place in: nucleoplasm
Enzyme or catalyst: CYP2:IAA11, peptidyl-prolyl cis-trans isomerase activity (EC 5.2.1.8)
Where:
  Homologues of OsIAA11 = any of Et_4B_037394, Et_4A_033230
  CYP2:IAA11 = complex of Homologues of CYP2, Homologues of OsIAA11
  Homologues of CYP2 = any of Et_1A_009339, Et_1B_009864
Followed by: step 3, step 2

Step 2. Interaction of CYP2 with IAA11
Equation: Homologues of CYP2 + Homologues of OsIAA11 → CYP2:IAA11
Takes place in: nucleoplasm
Followed by: step 1

Step 3. Interaction of cis-trans OsIAA11 conformer with the TIR1
Equation: IAA + Homologues of OsIAA11 + Homologues of TIR1 → TIR1:IAA:cis-trans OsIAA11
Takes place in: nucleoplasm
Where:
  IAA = indole-3-acetic acid
  Homologues of TIR1 = any of Et_9B_065244, Et_9A_062689
  TIR1:IAA:cis-trans OsIAA11 = complex of Homologues of TIR1, Homologues of OsIAA11, IAA
Followed by: step 4

Step 4. Ubiquitination and degradation of cis-trans OsIAA11 conformer
Inputs: TIR1:IAA:cis-trans OsIAA11
Takes place in: nucleoplasm

Step 5. Interaction of CYP2 with ZFP
Equation: Homologues of CYP2 + Homologues of ZFP → ZFP:CYP2
Takes place in: nucleoplasm
Where:
  Homologues of ZFP = any of Et_3A_026026, Et_3B_030397
  ZFP:CYP2 = complex of Homologues of CYP2, Homologues of ZFP

Step 6. Interaction of CYP2 with IAA13
Equation: Homologues of CYP2 + Homologues of OsIAA13 → CYP2:IAA13
Takes place in: nucleoplasm
Where:
  Homologues of OsIAA13 = any of Et_4B_037911, Et_4A_033763
  CYP2:IAA13 = complex of Homologues of CYP2, Homologues of OsIAA13

Genes (10): Et_1A_009339, Et_1B_009864, Et_3A_026026, Et_3B_030397, Et_4A_033230, Et_4A_033763, Et_4B_037394, Et_4B_037911, Et_9A_062689, Et_9B_065244